Glycolysis in Anoxybacillus thermarum

Class: Carbohydrate degradation. Proteins placed by automatic annotation (unreviewed entries).

Sub-pathway: D-glyceraldehyde 3-phosphate and glycerone phosphate from D-glucose
Step 2 of 4: glucose-6-phosphate isomerase (EC 5.3.1.9). Genes: pgi (LH47_00897, A0A0D0QZZ6)
  alpha-D-glucose 6-phosphate = beta-D-fructose 6-phosphate [RHEA:11816]
Step 3 of 4: 6-phosphofructokinase (EC 2.7.1.11). Genes: pfkA (LH47_01100, A0A0D0RT75)
  beta-D-fructose 6-phosphate + ATP = beta-D-fructose 1,6-bisphosphate + ADP + H(+) [RHEA:16109]

Sub-pathway: D-glyceraldehyde 3-phosphate from glycerone phosphate
Step 1 of 1: triose-phosphate isomerase (EC 5.3.1.1). Genes: tpiA (LH47_02409, A0A0D0QVN2)
  D-glyceraldehyde 3-phosphate = dihydroxyacetone phosphate [RHEA:18585]

Sub-pathway: pyruvate from D-glyceraldehyde 3-phosphate
Step 2 of 5: phosphoglycerate kinase (EC 2.7.2.3). Genes: pgk (LH47_02408, A0A0D0Q6F1)
  (2R)-3-phosphoglycerate + ATP = (2R)-3-phospho-glyceroyl phosphate + ADP [RHEA:14801]
Step 3 of 5: phosphoglycerate mutase (2,3-diphosphoglycerate-dependent) (EC 5.4.2.11); phosphoglycerate mutase (2,3-diphosphoglycerate-independent) (EC 5.4.2.12). Genes: gpmI (LH47_02410, A0A0D0RVW4)
  (2R)-2-phosphoglycerate = (2R)-3-phosphoglycerate [RHEA:15901]
Step 4 of 5: phosphopyruvate hydratase (EC 4.2.1.11). Genes: eno (LH47_02411, A0A0D0RXY4)
  (2R)-2-phosphoglycerate = phosphoenolpyruvate + H2O [RHEA:10164]
Step 5 of 5: pyruvate kinase (EC 2.7.1.40). Genes: LH47_01101 (A0A0D0Q9Z8)
  pyruvate + ATP = phosphoenolpyruvate + ADP + H(+) [RHEA:18157]
